Organism: Rhabdornis inornatus. Proteins placed by automatic annotation (unreviewed entries).

Other members. Genes: Cyp7a1 (RHAINO_R04180, A0A7K9L943)

Pathway: bile acid biosynthesis (lipid metabolism) in Rhabdornis inornatus.
